Cc11_g17170 targets
Coffea canephora, PlantRegMap

Method: promoter scan with the factor's binding motif, no further support

Genes with the motif in their promoter (380):
Cc05_g04080, Cc02_g05430, Cc03_g16090, Cc03_g15480, Cc02_g19130, Cc07_g09930, Cc02_g06680, Cc03_g02970, Cc08_g01420, Cc09_g00550, Cc08_g11920, Cc00_g24050, Cc06_g14460, Cc10_g13850, Cc01_g04280, Cc01_g19650, Cc00_g09300, Cc02_g02280, Cc06_g11730, Cc06_g06680, Cc03_g15170, Cc07_g16640, Cc00_g00180, Cc02_g25190, Cc01_g11630,
Cc05_g04970, Cc02_g24340, Cc02_g06000, Cc07_g14590, Cc02_g01000, Cc07_g00530, Cc07_g03530, Cc02_g14740, Cc11_g06870, Cc02_g15780, Cc07_g04000, Cc03_g04260, Cc08_g10770, Cc02_g10190, Cc00_g30360, Cc11_g11970, Cc07_g05100, Cc08_g12720, Cc00_g02750, Cc02_g31960, Cc02_g14730, Cc00_g09390, Cc06_g22010, Cc04_g13230, Cc08_g11610,
Cc05_g12920, Cc00_g00570, Cc00_g22160, Cc01_g16130, Cc09_g01720, Cc07_g04970, Cc01_g17130, Cc00_g30440, Cc01_g03760, Cc01_g11440, Cc02_g05080, Cc07_g16220, Cc02_g15280, Cc09_g05680, Cc05_g02730, Cc08_g02150, Cc02_g28340, Cc08_g08580, Cc06_g19560, Cc01_g21030, Cc11_g05240, Cc06_g07720, Cc02_g07160, Cc00_g19120, Cc06_g11750,
Cc00_g14190, Cc03_g09200, Cc02_g19260, Cc02_g10630, Cc00_g27800, Cc06_g20740, Cc06_g10780, Cc08_g08220, Cc07_g16510, Cc11_g02270, Cc07_g15020, Cc02_g07930, Cc09_g01430, Cc07_g00440, Cc05_g14260, Cc06_g19480, Cc06_g20190, Cc02_g14720, Cc06_g23400, Cc02_g13210, Cc00_g24910, Cc01_g11650, Cc08_g15270, Cc00_g02910, Cc04_g02040,
Cc02_g07980, Cc00_g21950, Cc02_g25360, Cc00_g35040, Cc10_g06790, Cc11_g05510, Cc08_g09000, Cc06_g04600, Cc04_g11360, Cc02_g22260, Cc02_g28380, Cc08_g11060, Cc02_g08630, Cc01_g03750, Cc03_g10750, Cc11_g08220, Cc10_g08800, Cc09_g02110, Cc01_g00420, Cc00_g32270, Cc03_g00240, Cc02_g15100, Cc06_g10530, Cc06_g17230, Cc00_g02620,
Cc07_g17570, Cc01_g00290, Cc07_g09880, Cc02_g15270, Cc05_g16340, Cc04_g02380, Cc01_g04380, Cc04_g11370, Cc02_g25810, Cc07_g17500, Cc04_g05720, Cc03_g13780, Cc03_g12610, Cc08_g03990, Cc04_g13650, Cc00_g21370, Cc08_g08810, Cc06_g10760, Cc01_g13200, Cc03_g07280, Cc00_g17540, Cc10_g00560, Cc00_g07420, Cc00_g07230, Cc01_g06280,
Cc00_g12120, Cc07_g09030, Cc00_g09370, Cc05_g01070, Cc07_g01870, Cc05_g11280, Cc05_g12000, Cc04_g05670, Cc04_g09050, Cc11_g08550, Cc11_g12800, Cc05_g10530, Cc09_g05660, Cc01_g06790, Cc00_g35180, Cc00_g09320, Cc00_g26400, Cc02_g19120, Cc05_g05190, Cc00_g21480, Cc04_g06410, Cc00_g16310, Cc09_g05640, Cc05_g03330, Cc08_g09380,
Cc00_g24040, Cc00_g16010, Cc06_g15410, Cc10_g07920, Cc05_g08500, Cc02_g21930, Cc01_g12230, Cc00_g29700, Cc02_g20660, Cc10_g08770, Cc11_g00160, Cc03_g01590, Cc11_g04110, Cc00_g09160, Cc09_g00270, Cc05_g13820, Cc04_g15650, Cc10_g05020, Cc09_g02360, Cc10_g15910, Cc11_g05410, Cc02_g02670, Cc07_g14390, Cc08_g13200, Cc01_g17480,
Cc00_g27180, Cc09_g05720, Cc01_g10400, Cc10_g06600, Cc11_g06800, Cc08_g08880, Cc05_g03790, Cc09_g05870, Cc07_g19100, Cc02_g16590, Cc02_g10160, Cc00_g27330, Cc11_g03580, Cc07_g10050, Cc04_g16880, Cc08_g01500, Cc03_g10680, Cc01_g17200, Cc00_g30700, Cc03_g07640, Cc00_g20320, Cc09_g04090, Cc05_g07320, Cc10_g10380, Cc00_g15550,
Cc04_g15080, Cc09_g09620, Cc05_g05270, Cc08_g02550, Cc00_g22400, Cc05_g01160, Cc11_g00480, Cc05_g13350, Cc06_g10370, Cc05_g04880, Cc01_g12600, Cc00_g03300, Cc00_g09290, Cc07_g03000, Cc02_g12630, Cc00_g05760, Cc04_g06060, Cc03_g10040, Cc02_g39540, Cc07_g00800, Cc02_g08550, Cc11_g12940, Cc01_g08540, Cc07_g00850, Cc09_g08540,
Cc06_g22790, Cc06_g04680, Cc05_g06390, Cc06_g16370, Cc11_g02310, Cc07_g01390, Cc09_g05740, Cc00_g30550, Cc10_g11470, Cc00_g03380, Cc00_g13710, Cc08_g10910, Cc11_g12880, Cc05_g00380, Cc01_g09610, Cc08_g05890, Cc04_g14360, Cc06_g07460, Cc06_g07730, Cc04_g11550, Cc01_g07270, Cc00_g16960, Cc03_g02660, Cc06_g22120, Cc06_g21850,
Cc02_g15310, Cc07_g19410, Cc05_g08570, Cc06_g02520, Cc00_g10220, Cc00_g31800, Cc05_g07310, Cc04_g02690, Cc01_g12700, Cc10_g04810, Cc02_g28600, Cc07_g10320, Cc06_g16670, Cc11_g00970, Cc07_g06530, Cc01_g00440, Cc07_g17430, Cc11_g00470, Cc00_g11620, Cc11_g08010, Cc11_g06080, Cc03_g11380, Cc02_g01530, Cc02_g14090, Cc02_g05360,
Cc00_g32710, Cc08_g01210, Cc07_g16140, Cc02_g39830, Cc11_g13090, Cc09_g09850, Cc06_g17030, Cc02_g00250, Cc00_g19400, Cc07_g18520, Cc01_g14020, Cc02_g11440, Cc08_g15550, Cc01_g12800, Cc03_g15500, Cc05_g02570, Cc05_g06010, Cc09_g02950, Cc08_g11210, Cc06_g07420, Cc02_g03830, Cc02_g19010, Cc08_g00810, Cc08_g08570, Cc01_g12410,
Cc08_g07380, Cc11_g06330, Cc01_g16580, Cc00_g21500, Cc11_g01310, Cc02_g34550, Cc09_g01300, Cc06_g08750, Cc05_g15780, Cc06_g08690, Cc02_g31170, Cc02_g18420, Cc03_g06190, Cc06_g06760, Cc00_g14430, Cc09_g03180, Cc11_g06650, Cc08_g01200, Cc00_g04130, Cc00_g12580, Cc02_g12570, Cc00_g32850, Cc07_g11750, Cc00_g17940, Cc07_g07140,
Cc06_g01710, Cc11_g09180, Cc03_g00430, Cc05_g04520, Cc02_g17810, Cc10_g01440, Cc07_g07720, Cc01_g12030, Cc11_g03450, Cc08_g06990, Cc04_g02000, Cc00_g27520, Cc03_g08630, Cc07_g18160, Cc07_g19890, Cc02_g12070, Cc04_g04180, Cc11_g03080, Cc03_g01990, Cc00_g21720, Cc03_g07240, Cc00_g20640, Cc02_g24760, Cc00_g22690, Cc07_g08040,
Cc10_g07000, Cc08_g12710, Cc00_g18980, Cc04_g06620, Cc05_g03300
